# maker-scaffold00345-augustus-gene-0.38 targets (part 1 of 2)

Organism: Castanea mollissima
Source: PlantRegMap

Genes with the motif in their promoter (2066):
augustus_masked-scaffold00028-abinit-gene-1.18, augustus_masked-scaffold00037-abinit-gene-1.21, augustus_masked-scaffold00053-abinit-gene-1.13, augustus_masked-scaffold00065-abinit-gene-0.8, augustus_masked-scaffold00073-abinit-gene-1.4, augustus_masked-scaffold00107-abinit-gene-0.1, augustus_masked-scaffold00123-abinit-gene-1.1, augustus_masked-scaffold00124-abinit-gene-0.5, augustus_masked-scaffold00204-abinit-gene-0.0, augustus_masked-scaffold00258-abinit-gene-0.5, augustus_masked-scaffold00311-abinit-gene-0.2, augustus_masked-scaffold00346-abinit-gene-1.3, augustus_masked-scaffold00367-abinit-gene-1.0, augustus_masked-scaffold00461-abinit-gene-0.19, augustus_masked-scaffold00485-abinit-gene-0.10, augustus_masked-scaffold00623-abinit-gene-0.0, augustus_masked-scaffold00714-abinit-gene-0.10, augustus_masked-scaffold00822-abinit-gene-0.11, augustus_masked-scaffold00902-abinit-gene-0.15, augustus_masked-scaffold00968-abinit-gene-0.0, augustus_masked-scaffold01096-abinit-gene-0.12, augustus_masked-scaffold01229-abinit-gene-0.4, augustus_masked-scaffold01321-abinit-gene-0.4, augustus_masked-scaffold01354-abinit-gene-0.16, augustus_masked-scaffold01447-abinit-gene-0.2,
augustus_masked-scaffold01447-abinit-gene-0.6, augustus_masked-scaffold01584-abinit-gene-0.11, augustus_masked-scaffold01678-abinit-gene-0.12, augustus_masked-scaffold01859-abinit-gene-0.7, augustus_masked-scaffold01871-abinit-gene-0.7, augustus_masked-scaffold01945-abinit-gene-0.4, augustus_masked-scaffold02027-abinit-gene-0.3, augustus_masked-scaffold02081-abinit-gene-0.1, augustus_masked-scaffold02172-abinit-gene-0.9, augustus_masked-scaffold02184-abinit-gene-0.5, augustus_masked-scaffold02253-abinit-gene-0.6, augustus_masked-scaffold02300-abinit-gene-0.1, augustus_masked-scaffold02362-abinit-gene-0.3, augustus_masked-scaffold02423-abinit-gene-0.4, augustus_masked-scaffold02469-abinit-gene-0.7, augustus_masked-scaffold02520-abinit-gene-0.4, augustus_masked-scaffold02532-abinit-gene-0.4, augustus_masked-scaffold02611-abinit-gene-0.0, augustus_masked-scaffold02772-abinit-gene-0.2, augustus_masked-scaffold03127-abinit-gene-0.5, augustus_masked-scaffold03258-abinit-gene-0.4, augustus_masked-scaffold03319-abinit-gene-0.1, augustus_masked-scaffold03497-abinit-gene-0.4, augustus_masked-scaffold03674-abinit-gene-0.3, augustus_masked-scaffold03722-abinit-gene-0.4,
augustus_masked-scaffold03898-abinit-gene-0.3, augustus_masked-scaffold03902-abinit-gene-0.1, augustus_masked-scaffold04879-abinit-gene-0.4, augustus_masked-scaffold04905-abinit-gene-0.3, augustus_masked-scaffold05051-abinit-gene-0.3, augustus_masked-scaffold05115-abinit-gene-0.0, augustus_masked-scaffold05201-abinit-gene-0.0, augustus_masked-scaffold05201-abinit-gene-0.4, augustus_masked-scaffold05591-abinit-gene-0.5, augustus_masked-scaffold05670-abinit-gene-0.1, augustus_masked-scaffold06103-abinit-gene-0.0, augustus_masked-scaffold06202-abinit-gene-0.3, augustus_masked-scaffold06558-abinit-gene-0.1, augustus_masked-scaffold06967-abinit-gene-0.2, augustus_masked-scaffold07148-abinit-gene-0.0, augustus_masked-scaffold07593-abinit-gene-0.2, augustus_masked-scaffold07864-abinit-gene-0.10, augustus_masked-scaffold08123-abinit-gene-0.2, augustus_masked-scaffold08269-abinit-gene-0.4, augustus_masked-scaffold08420-abinit-gene-0.7, augustus_masked-scaffold08685-abinit-gene-0.2, augustus_masked-scaffold09084-abinit-gene-0.1, augustus_masked-scaffold09207-abinit-gene-0.1, augustus_masked-scaffold09596-abinit-gene-0.4, augustus_masked-scaffold09694-abinit-gene-0.2,
augustus_masked-scaffold09808-abinit-gene-0.1, augustus_masked-scaffold09883-abinit-gene-0.1, augustus_masked-scaffold10156-abinit-gene-0.2, augustus_masked-scaffold10197-abinit-gene-0.2, augustus_masked-scaffold10997-abinit-gene-0.0, augustus_masked-scaffold11451-abinit-gene-0.0, augustus_masked-scaffold11639-abinit-gene-0.0, augustus_masked-scaffold11954-abinit-gene-0.3, augustus_masked-scaffold12322-abinit-gene-0.3, augustus_masked-scaffold12889-abinit-gene-0.2, augustus_masked-scaffold12919-abinit-gene-0.1, augustus_masked-scaffold13504-abinit-gene-0.3, augustus_masked-scaffold15856-abinit-gene-0.0, augustus_masked-scaffold17212-abinit-gene-0.1, augustus_masked-scaffold19076-abinit-gene-0.0, augustus_masked-scaffold19540-abinit-gene-0.1, augustus_masked-scaffold22434-abinit-gene-0.0, augustus_masked-scaffold23114-abinit-gene-0.0, augustus_masked-scaffold27571-abinit-gene-0.0, augustus_masked-scaffold30916-abinit-gene-0.0, augustus_masked-scaffold33861-abinit-gene-0.0, g10023, g10044, g10067, g10069,
g10070, g10071, g10077, g1008, g10167, g10169, g10178, g10185, g10195, g10217, g10219, g10258, g10304, g10402, g10435, g10451, g10651, g1066, g10665, g10671, g1068, g10686, g10687, g1069, g10779,
g10847, g10855, g10923, g10925, g10926, g10994, g10996, g11075, g1108, g11119, g11133, g11138, g11140, g11141, g1118, g11224, g11283, g1134, g11377, g11394, g11437, g11444, g11554, g11606, g11618,
g11619, g11771, g11790, g11791, g11792, g11865, g12019, g12092, g1221, g12212, g12291, g12377, g12405, g12502, g1260, g12614, g12678, g12713, g12868, g12919, g1292, g1293, g1294, g1298, g1299,
g1300, g13008, g13009, g13010, g13012, g13136, g13193, g13227, g13292, g13301, g13302, g13318, g13362, g13432, g13475, g13516, g1359, g13599, g13620, g13661, g13662, g13664, g1368, g1372, g13746,
g13755, g13756, g13807, g13814, g13851, g13908, g13956, g13968, g14088, g14089, g1421, g14210, g14388, g14520, g14604, g14792, g14806, g14810, g14839, g14888, g15037, g15038, g1505, g15089, g15114,
g15221, g15230, g15344, g15345, g15353, g15398, g15399, g15445, g15461, g15462, g15463, g15529, g15530, g15689, g15694, g15703, g15726, g15733, g15768, g1579, g1590, g1600, g16008, g16016, g16017,
g16141, g16161, g16170, g16192, g16237, g1624, g16319, g16320, g16364, g16410, g16452, g16468, g1659, g16600, g16690, g16693, g16706, g16712, g16713, g16747, g16770, g16782, g16798, g16819, g1691,
g16920, g16948, g16970, g17041, g17117, g17366, g1738, g17386, g17395, g17473, g17479, g17515, g17640, g17651, g1773, g17732, g17733, g17838, g17886, g17914, g17916, g18195, g18197, g18252, g18405,
g18406, g18407, g18459, g18463, g1857, g1858, g18624, g18676, g18861, g18871, g18908, g18914, g18954, g19017, g19018, g19073, g19148, g19172, g19203, g19247, g19248, g19273, g19340, g19341, g19382,
g19410, g19457, g19495, g19547, g19571, g19596, g19636, g19664, g19821, g20280, g20281, g20288, g20289, g20294, g20295, g20351, g20431, g20443, g20496, g20619, g2066, g20673, g20674, g20680, g20726,
g20812, g20813, g20926, g2093, g20975, g20976, g20979, g21001, g2103, g2108, g2109, g21193, g21196, g21222, g21224, g21286, g21287, g21288, g21311, g21412, g21428, g21540, g21572, g21574, g21589,
g21652, g2169, g21735, g21736, g21777, g21790, g21808, g21851, g21852, g21866, g21867, g21868, g22023, g22024, g22054, g22120, g22133, g22327, g22406, g2247, g22470, g22477, g22490, g2252, g22548,
g2257, g22594, g22609, g22610, g22638, g22812, g22861, g22863, g22864, g2287, g22966, g22968, g23039, g23047, g23049, g23084, g23155, g23164, g23227, g23232, g23233, g23265, g23286, g23345, g23429,
g23474, g23550, g23566, g23639, g23646, g23708, g23711, g23738, g23769, g23778, g23833, g23922, g23935, g23998, g24007, g24019, g2403, g24037, g24044, g24106, g24244, g24255, g2427, g2428, g24303,
g24313, g24336, g2437, g24432, g24437, g24452, g24453, g24467, g24585, g24599, g24613, g24614, g24650, g24684, g24750, g24773, g2481, g24842, g24930, g25018, g25064, g25074, g25144, g25195, g25311,
g25364, g25381, g25398, g25447, g25450, g25458, g25564, g2569, g25787, g25852, g25888, g26097, g26130, g26150, g26168, g26384, g26471, g26518, g26522, g26534, g26589, g26625, g26669, g26679, g26702,
g26726, g26729, g2679, g2680, g26841, g26878, g26882, g26883, g26920, g27018, g27141, g27169, g27226, g27227, g27228, g27265, g2727, g27343, g2742, g27486, g27631, g2773, g2774, g27747, g27841,
g27948, g28059, g28142, g28144, g28167, g28207, g28228, g28240, g28330, g28372, g28378, g28417, g28424, g28427, g28513, g28586, g28587, g28638, g2868, g2870, g28723, g28729, g28736, g28758, g28844,
g28845, g28930, g28933, g28976, g28988, g28989, g29041, g29047, g29113, g29194, g29206, g29210, g29268, g29269, g29329, g29496, g29540, g29542, g29621, g29666, g29691, g29692, g29694, g29705, g29706,
g29741, g29747, g29750, g29752, g29762, g29765, g29778, g29819, g29912, g29914, g29928, g29957, g29958, g29959, g30000, g30064, g30071, g30202, g30205, g30322, g30339, g30349, g30395, g30506, g30526,
g30528, g30542, g30581, g30614, g30632, g30673, g30674, g30721, g3073, g30864, g3087, g30922, g30956, g30957, g30975, g3099, g30995, g31174, g31251, g31253, g31278, g31284, g31340, g31386, g31448,
g31481, g31520, g31552, g31568, g31635, g31710, g31794, g31799, g31843, g31882, g3189, g31896, g31906, g31913, g31981, g32072, g32075, g32082, g32120, g32126, g32161, g32181, g32207, g3235, g32366,
g3245, g3246, g3247, g32516, g32529, g32573, g32734, g32765, g3278, g32867, g3289, g3290, g32903, g32905, g32964, g32965, g32966, g33029, g33046, g33097, g33191, g33248, g33369, g3345, g33461,
g33558, g3362, g33699, g33708, g33717, g33750, g33904, g33946, g33965, g34066, g34067, g34147, g34168, g34276, g34332, g34333, g34396, g34434, g34449, g3451, g3452, g34528, g34530, g34536, g34574,
g34720, g34756, g34758, g34778, g34804, g34897, g34898, g34915, g3492, g35061, g3507, g3510, g35132, g35171, g35172, g35176, g35187, g35208, g3525, g35283, g35291, g35370, g3543, g35432, g35434,
g35452, g35554, g35667, g35695, g35702, g35856, g35872, g35886, g36023, g36067, g36081, g36198, g36199, g36200, g36385, g3641, g36465, g36466, g36484, g36504, g36522, g36523, g36559, g36725, g36854,
g36897, g36898, g36997, g37031, g37074, g37111, g37149, g37178, g37179, g37195, g37214, g37344, g37372, g37426, g3745, g37507, g37548, g37549, g3757, g37604, g37682, g37716, g37784, g37795, g378,
g37814, g37919, g37934, g38047, g38072, g381, g38122, g38143, g38144, g38182, g38227, g38262, g38355, g38356, g38444, g38466, g38467, g38547, g38647, g3873, g38790, g38810, g38819, g38822, g38841,
g38842, g38876, g38891, g39036, g39037, g39061, g39062, g39063, g3909, g39142, g39154, g39173, g39288, g39292, g39350, g39351, g39382, g39386, g39387, g39388, g39404, g39465, g39511, g39512, g3952,
g39579, g39587, g39635, g39727, g39729, g39786, g39804, g39805, g39806, g39809, g39817, g39819, g3991, g39944, g39949, g39981, g39991, g40031, g40259, g40276, g40309, g40342, g40447, g4046, g4049,
g4050, g40588, g40666, g40823, g40824, g40838, g4084, g4085, g40901, g40903, g40923, g40931, g41140, g41160, g41208, g41339, g4138, g41429, g41460, g4149, g41493, g4166, g41680, g41684, g41698,
g4171, g41829, g41861, g41880, g41881, g41992, g42013, g42051, g42093, g42102, g42120, g42123, g42181, g42201, g42206, g42215, g42232, g42258, g4226, g42289, g42290, g42328, g42334, g42373, g42471,
g42480, g42496, g42544, g42558, g42658, g4268, g42754, g42779, g43087, g43192, g43211, g43359, g43372, g43506, g43589, g43634, g43668, g43685, g43772, g43824, g43830, g43843, g4388, g43927, g43955,
g4405, g44071, g44072, g44093, g44105, g44164, g44214, g44224, g44269, g44333, g44373, g44381, g44392, g44413, g44414, g4449, g44538, g44634, g44783, g44812, g4494, g44951, g44955, g4496, g45008,
g45057, g45109, g45143, g45277, g45434, g45466, g45510, g45511, g45569, g45570, g45589, g45606, g45607, g45714, g45732, g45763, g45821, g45852, g45858, g45869, g45942, g46017, g46022, g46082, g46083,
g46210, g46242, g46325, g46343, g46345, g46423, g46427, g46428, g46498, g46525, g46547, g46643, g46644, g46650, g4668, g46709, g46736, g46756, g46760, g46883, g46885, g46903, g46958, g46980, g47086,
g47087, g47203, g47232, g4740, g47402, g47528, g47558, g4757, g4758, g47663, g47691, g47693, g47788, g47808, g47836, g4790, g4791, g48056, g48205, g48240, g48241, g48249, g48307, g48560, g4860,
g4861, g48805, g48917, g48919, g48977, g48978, g48981, g4902, g49025, g49054, g49055, g49126, g49162, g49300, g49346, g49380, g49409, g49449, g49492, g49572, g49771, g49816, g49817, g499, g49944,
g49992, g50080, g50111, g50148, g50192, g50194, g50258, g50273, g50462, g50478, g50496, g50524, g50599, g50604, g5065, g5080, g50847, g50848, g50860, g50866, g50876, g50886, g50895, g50996, g51112,
g51127, g51180, g51288, g51293, g51304, g51352, g51376, g51409, g51548, g51570, g51586, g51608, g51731, g51799, g51800, g51859, g51899, g51901, g51909, g51913, g51956, g5200, g52017, g5205, g52083,
g52084, g5211, g52241, g52328, g52365, g52401, g52526, g52577, g52584, g52585, g52667, g52783, g52797, g52802, g52811, g52812, g52882, g52895, g52909, g52923, g52937, g53058, g53104, g53163, g53165,
g53200, g53203, g53208, g53213, g5325, g5326, g53269, g53304, g53362, g53363, g53374, g53392, g53544, g53546, g5365, g53655, g53723, g53867, g53986, g54032, g54116, g54144, g54190, g54191, g54197,
g54199, g54459, g54478, g54577, g54589, g54593, g54713, g54833, g54834, g54874, g54898, g54901, g54904, g5492, g55085, g55086, g55090, g5512, g55193, g55230, g55371, g55404, g55493, g55505, g55513,
g55514, g55572, g55618, g55713, g5578, g55959, g56003, g56052, g56097, g56245, g56247, g56389, g56419, g56430, g56469, g56478, g56480, g56486, g56499, g56568, g5658, g56588, g56604, g56605, g56657,
g56707, g56711, g56731, g56779, g56823, g56866, g56925, g56958, g56985, g57006, g57007, g57075, g57164, g57233, g57261, g5730, g57323, g57358, g57366, g57395, g57396, g57409, g57410, g57430, g57431,
g57447, g57448, g57471, g57498, g57576, g5766, g57674, g5770, g5771, g5772, g5773, g57730, g57807, g57854, g57881, g57882, g57919, g57930, g58043, g58055, g58104, g58121, g58163, g58179, g58189,
g58218, g58271, g58390, g58461, g58482, g58544, g58610, g58651, g58660, g58698, g58710, g58778, g58779, g58820, g58824, g58882, g58884, g58990, g59069, g59098, g59099, g59108, g59127, g59169, g59214,
g59300, g59364, g59373, g59421, g59422, g59426, g59545, g59596, g59664, g59729, g59732, g59733, g59808, g59809, g59810, g59831, g59872, g59894, g59990, g60043, g60076, g60099, g60277, g60309, g6041,
g60471, g60483, g60520, g60521, g60590, g60597, g6068, g60691, g60693, g60712, g60754, g60803, g60836, g60948, g60949, g60995, g61003, g61043, g61071, g61121, g61135, g61208, g61212, g6127, g61274,
g61314, g61349, g6137, g61382, g6142, g61420, g61435, g61438, g61493, g61550, g61575, g61577, g61587, g61611, g61632, g61636, g6167, g6168, g61702, g61706, g61709, g61731, g61787, g61826, g61866,
g61867, g61915, g61919, g61989, g62001, g62003, g62004, g62019, g62038, g62045, g62046, g62149, g62173, g62183, g62246, g62255, g6228, g62315, g62316, g62349, g62387, g62388, g62423, g62456, g62485,
g62543, g62578, g62599, g62604, g62615, g62747, g62786, g62790, g62885, g62952, g62955, g63098, g63124, g63158, g63183, g63227, g6336, g63371, g63372, g6346, g63481, g63554, g63613, g63664, g63718,
g63853, g63863, g63967, g63989, g64005, g64220, g64247, g64249, g64369, g64370, g64404, g64430, g64450, g64502, g6465, g64741, g64878, g64879, g64880, g64884, g6493, g64931, g64932, g64951, g65051
